Organism: Climacteris rufus. Proteins placed by automatic annotation (unreviewed entries).

Member: deoxyhypusine monooxygenase (EC 1.14.99.29). Genes: Dohh (CLIRUF_R03010, A0A7K6QG27)
  [eIF5A protein]-deoxyhypusine + AH2 + O2 = [eIF5A protein]-hypusine + A + H2O [RHEA:14101]

Pathway: eIF5A hypusination (protein modification) in Climacteris rufus.
